Ubiquinone biosynthesis in Meinhardsimonia xiamenensis

Class: Cofactor biosynthesis. Proteins placed by automatic annotation (unreviewed entries).

Member: 4-hydroxybenzoate polyprenyltransferase (EC 2.5.1.39). Genes: ubiA (SAMN05216257_10263, A0A1G9ADL5)
  all-trans-octaprenyl diphosphate + 4-hydroxybenzoate = 4-hydroxy-3-(all-trans-octaprenyl)benzoate + diphosphate [RHEA:27782]
Member: 2-methoxy-6-polyprenyl-1,4-benzoquinol methylase (EC 2.1.1.201); demethylmenaquinone methyltransferase (EC 2.1.1.163). Genes: ubiE (SAMN05216257_104370, A0A1G9ELM6)
  a 2-methoxy-6-(all-trans-polyprenyl)benzene-1,4-diol + S-adenosyl-L-methionine = a 5-methoxy-2-methyl-3-(all-trans-polyprenyl)benzene-1,4-diol + S-adenosyl-L-homocysteine + H(+) [RHEA:28286]
  a 2-demethylmenaquinol + S-adenosyl-L-methionine = a menaquinol + S-adenosyl-L-homocysteine + H(+) [RHEA:42640]
Member: 3-demethylubiquinol 3-O-methyltransferase (EC 2.1.1.64); 2-polyprenyl-6-hydroxyphenol methylase (EC 2.1.1.222). Genes: ubiG (SAMN05216257_101108, A0A1G8XZX2)
  a 3-demethylubiquinol + S-adenosyl-L-methionine = a ubiquinol + S-adenosyl-L-homocysteine + H(+) [RHEA:44380]
  a 3-(all-trans-polyprenyl)benzene-1,2-diol + S-adenosyl-L-methionine = a 2-methoxy-6-(all-trans-polyprenyl)phenol + S-adenosyl-L-homocysteine + H(+) [RHEA:31411]
Other members. Genes: SAMN05216257_101375 (A0A1G8YMV4), ubiU (SAMN05216257_103109, A0A1G9CH47), ubiV (SAMN05216257_103110, A0A1G9CH48), SAMN05216257_103335 (A0A1G9D3I8), SAMN05216257_104371 (A0A1G9ELV3)
